L-lysine degradation via saccharopine pathway in Sapientia aquatica

Class: Amino-acid degradation. Proteins placed by automatic annotation (unreviewed entries).

Sub-pathway: glutaryl-CoA from L-lysine
Step 6 of 6: dihydrolipoyllysine-residue succinyltransferase (EC 2.3.1.61). Genes: odhB (E2I14_11260, A0A4R5W0H4)
  N(6)-[(R)-dihydrolipoyl]-L-lysyl-[protein] + succinyl-CoA = N(6)-[(R)-S(8)-succinyldihydrolipoyl]-L-lysyl-[protein] + CoA [RHEA:15213]
